Starch and sucrose metabolism - Dehalogenimonas lykanthroporepellens
KEGG pathway dly00500
Organism: Dehalogenimonas lykanthroporepellens (Prokaryotes > Bacteria > Chloroflexota > Dehalogenimonas)
Projected from a reference pathway through KEGG orthologs, so not all of it need apply to this organism.
Class: Metabolism > Carbohydrate metabolism

[Glycogen biosynthesis, glucose-1P => glycogen/starch (module M00854, complete in this genome)]
1. D-Glucose 1-phosphate => UDP-glucose. UTP + D-Glucose 1-phosphate <=> Diphosphate + UDP-glucose (R00289, EC 2.7.7.9). Catalysed by UTP--glucose-1-phosphate uridylyltransferase: Dehly_1366.
2. UDP-glucose => Amylose. Reaction R00292. No gene is listed for this step.
3. From the substrate of step 1: D-Glucose 1-phosphate => ADP-glucose. ATP + D-Glucose 1-phosphate <=> Diphosphate + ADP-glucose (R00948, EC 2.7.7.27). Catalysed by glucose-1-phosphate adenylyltransferase: Dehly_0958.
4. ADP-glucose => Amylose. ADP-glucose + Amylose <=> ADP + Amylose (R02421, EC 2.4.1.21). Catalysed by starch synthase: Dehly_0957.
5. Amylose <=> Starch (R02110, EC 2.4.1.18). Catalysed by 1,4-alpha-glucan branching enzyme: Dehly_0595.

[Further reactions]
- Starch => D-Glucose 1-phosphate. Starch + Orthophosphate <=> Amylose + D-Glucose 1-phosphate (R02111, EC 2.4.1.1). Catalysed by glycogen phosphorylase: Dehly_0596.
- D-Glucose => D-Glucose 6-phosphate. ATP + D-Glucose <=> ADP + D-Glucose 6-phosphate (R00299, EC 2.7.1.2). Catalysed by glucokinase: Dehly_1365.
- D-Glucose 6-phosphate <=> D-Fructose 6-phosphate (R00771, EC 5.3.1.9). Catalysed by glucose/mannose-6-phosphate isomerase: Dehly_1064.
- Starch => D-Glucose. Starch + H2O <=> D-Glucose + Starch (R01790, EC 3.2.1.3). Catalysed by glucoamylase: Dehly_0888.
- Dextrin => D-Glucose. Dextrin + H2O <=> D-Glucose + Dextrin (R01791, EC 3.2.1.3). Catalysed by glucoamylase: Dehly_0888.

[Modules complete in this genome]
- Glycogen biosynthesis, glucose-1P => glycogen/starch (M00854)
